L-lysine biosynthesis via DAP pathway in Myceligenerans xiligouense

Class: Amino-acid biosynthesis. Proteins placed by automatic annotation (unreviewed entries).

Sub-pathway: (S)-tetrahydrodipicolinate from L-aspartate
Step 1 of 4: aspartate kinase (EC 2.7.2.4). Genes: EDD34_0265 (A0A3N4Z3I7)
  L-aspartate + ATP = 4-phospho-L-aspartate + ADP [RHEA:23776]
Step 2 of 4: aspartate-semialdehyde dehydrogenase (EC 1.2.1.11). Genes: asd (EDD34_0266, A0A3N4YFW0)
  L-aspartate 4-semialdehyde + phosphate + NADP(+) = 4-phospho-L-aspartate + NADPH + H(+) [RHEA:24284]
Step 3 of 4: 4-hydroxy-tetrahydrodipicolinate synthase (EC 4.3.3.7). Genes: dapA (EDD34_2747, A0A3N4Z9N0)
  L-aspartate 4-semialdehyde + pyruvate = (2S,4S)-4-hydroxy-2,3,4,5-tetrahydrodipicolinate + H2O + H(+) [RHEA:34171]
Step 4 of 4: 4-hydroxy-tetrahydrodipicolinate reductase (EC 1.17.1.8). Genes: dapB (EDD34_2752, A0A3N4YPQ2)
  (S)-2,3,4,5-tetrahydrodipicolinate + NAD(+) + H2O = (2S,4S)-4-hydroxy-2,3,4,5-tetrahydrodipicolinate + NADH + H(+) [RHEA:35323]
  (S)-2,3,4,5-tetrahydrodipicolinate + NADP(+) + H2O = (2S,4S)-4-hydroxy-2,3,4,5-tetrahydrodipicolinate + NADPH + H(+) [RHEA:35331]

Sub-pathway: LL-2,6-diaminopimelate from (S)-tetrahydrodipicolinate (succinylase route)
Step 1 of 3: 2,3,4,5-tetrahydropyridine-2,6-dicarboxylate N-succinyltransferase (EC 2.3.1.117). Genes: dapD (EDD34_3163, A0A3N4YV75)
  (S)-2,3,4,5-tetrahydrodipicolinate + succinyl-CoA + H2O = (S)-2-succinylamino-6-oxoheptanedioate + CoA [RHEA:17325]

Sub-pathway: DL-2,6-diaminopimelate from LL-2,6-diaminopimelate
Step 1 of 1: diaminopimelate epimerase (EC 5.1.1.7). Genes: dapF (EDD34_2723, A0A3N4YLW2)
  (2S,6S)-2,6-diaminopimelate = meso-2,6-diaminopimelate [RHEA:15393]

Sub-pathway: L-lysine from DL-2,6-diaminopimelate
Step 1 of 1: diaminopimelate decarboxylase (EC 4.1.1.20). Genes: lysA (EDD34_3251, A0A3N4YT76)
  meso-2,6-diaminopimelate + H(+) = L-lysine + CO2 [RHEA:15101]
